Pathway: RNA degradation - Caulobacter sp. K31
KEGG pathway cak03018
Organism: Caulobacter sp. K31 (Prokaryotes > Bacteria > Alphaproteobacteria > Caulobacter)
The steps and any description are KEGG's general ones. This genome's genes are matched to them by orthology.
Class: Genetic Information Processing > Folding, sorting and degradation

Genes
Caul_4727: NUDIX hydrolase [K08311; EC 3.6.1.-]
Caul_2572: ribonuclease, Rne/Rng family [K08300; EC 3.1.26.12]
Caul_2762: Phosphopyruvate hydratase [K01689; EC 4.2.1.11]
Caul_0041: Polyribonucleotide nucleotidyltransferase [K00962; EC 2.7.7.8]
Caul_0933: DEAD/DEAH box helicase domain protein [K11927; EC 5.6.2.7]
Caul_1502: ribonuclease R [K12573; EC 3.1.13.1]
Caul_2184: DEAD/DEAH box helicase domain protein [K05592; EC 5.6.2.7]
Caul_4206: ATP-dependent DNA helicase RecQ [K03654; EC 5.6.2.4]
Caul_5019: transcription termination factor Rho [K03628]
Caul_2816: beta-lactamase domain protein [K12574; EC 3.1.-.-]
Caul_0004: chaperone protein DnaK [K04043]
Caul_4150: chaperonin GroEL [K04077; EC 5.6.1.7]
Caul_2610: RNA chaperone Hfq [K03666]
Caul_2551: Polyphosphate kinase [K00937; EC 2.7.4.1]
Caul_0369: protein of unknown function DUF344 [K22468; EC 2.7.4.34]
Caul_0695: Polynucleotide adenylyltransferase region [K00970; EC 2.7.7.19]
